Pathway: Fatty acid biosynthesis - Zeus faber (John dory)
KEGG pathway zfa00061
Organism: Zeus faber (John dory) (Eukaryotes > Animals > Fishes > Zeiformes)
Derived from the reference map by orthology, which does not show that the pathway is active here.
Only part of this genome's gene assignments is listed here.
Class: Metabolism > Lipid metabolism

[Fatty acid biosynthesis, elongation (module M00083, complete in this genome)]
1. Acetyl-[acyl-carrier protein] + Malonyl-[acyl-carrier protein] => Acetoacetyl-[acp]. Acetyl-[acyl-carrier protein] + Malonyl-[acyl-carrier protein] <=> Acetoacetyl-[acp] + CO2 + Acyl-carrier protein (R04355, EC 2.3.1.179, 2.3.1.85). Catalysed by fatty acid synthase, animal type: fasn (307245274); 3-oxoacyl-[acyl-carrier-protein] synthase II: oxsm (307242654).
2. Acetoacetyl-[acp] <=> (3R)-3-Hydroxybutanoyl-[acyl-carrier protein]. (3R)-3-Hydroxybutanoyl-[acyl-carrier protein] + NADP+ <=> Acetoacetyl-[acp] + NADPH + H+ (R04533, EC 2.3.1.85). Catalysed by fatty acid synthase, animal type: fasn.
3. (3R)-3-Hydroxybutanoyl-[acyl-carrier protein] <=> But-2-enoyl-[acyl-carrier protein]. (3R)-3-Hydroxybutanoyl-[acyl-carrier protein] <=> But-2-enoyl-[acyl-carrier protein] + H2O (R04428, EC 2.3.1.85). Catalysed by fatty acid synthase, animal type: fasn.
4. But-2-enoyl-[acyl-carrier protein] <=> Butyryl-[acp]. Butyryl-[acp] + NADP+ <=> But-2-enoyl-[acyl-carrier protein] + NADPH + H+ (R04430, EC 2.3.1.85, 1.3.1.-). Catalysed by fatty acid synthase, animal type: fasn; mitochondrial enoyl-[acyl-carrier protein] reductase / trans-2-enoyl-CoA reductase: mecr (307233568).
5. Butyryl-[acp] + Malonyl-[acyl-carrier protein] => 3-Oxohexanoyl-[acp]. Butyryl-[acp] + Malonyl-[acyl-carrier protein] <=> 3-Oxohexanoyl-[acp] + CO2 + Acyl-carrier protein (R04952, EC 2.3.1.179, 2.3.1.85). Catalysed by fatty acid synthase, animal type: fasn; 3-oxoacyl-[acyl-carrier-protein] synthase II: oxsm.
6. 3-Oxohexanoyl-[acp] <=> (3R)-3-Hydroxyhexanoyl-[acyl-carrier protein]. (3R)-3-Hydroxyhexanoyl-[acyl-carrier protein] + NADP+ <=> 3-Oxohexanoyl-[acp] + NADPH + H+ (R04953, EC 2.3.1.85). Catalysed by fatty acid synthase, animal type: fasn.
7. (3R)-3-Hydroxyhexanoyl-[acyl-carrier protein] <=> trans-Hex-2-enoyl-[acp]. (3R)-3-Hydroxyhexanoyl-[acyl-carrier protein] <=> trans-Hex-2-enoyl-[acp] + H2O (R04954, EC 2.3.1.85). Catalysed by fatty acid synthase, animal type: fasn.
8. trans-Hex-2-enoyl-[acp] <=> Hexanoyl-[acp]. Hexanoyl-[acp] + NADP+ <=> trans-Hex-2-enoyl-[acp] + NADPH + H+ (R04956, EC 2.3.1.85, 1.3.1.-). Catalysed by fatty acid synthase, animal type: fasn; mitochondrial enoyl-[acyl-carrier protein] reductase / trans-2-enoyl-CoA reductase: mecr.
9. Hexanoyl-[acp] + Malonyl-[acyl-carrier protein] => 3-Oxooctanoyl-[acp]. Hexanoyl-[acp] + Malonyl-[acyl-carrier protein] <=> 3-Oxooctanoyl-[acp] + CO2 + Acyl-carrier protein (R04957, EC 2.3.1.179, 2.3.1.85). Catalysed by fatty acid synthase, animal type: fasn; 3-oxoacyl-[acyl-carrier-protein] synthase II: oxsm.
10. 3-Oxooctanoyl-[acp] <=> (3R)-3-Hydroxyoctanoyl-[acyl-carrier protein]. (3R)-3-Hydroxyoctanoyl-[acyl-carrier protein] + NADP+ <=> 3-Oxooctanoyl-[acp] + NADPH + H+ (R04536, EC 2.3.1.85). Catalysed by fatty acid synthase, animal type: fasn.
11. (3R)-3-Hydroxyoctanoyl-[acyl-carrier protein] <=> trans-Oct-2-enoyl-[acp]. (3R)-3-Hydroxyoctanoyl-[acyl-carrier protein] <=> trans-Oct-2-enoyl-[acp] + H2O (R04537, EC 2.3.1.85). Catalysed by fatty acid synthase, animal type: fasn.
12. trans-Oct-2-enoyl-[acp] <=> Octanoyl-[acp]. Octanoyl-[acp] + NADP+ <=> trans-Oct-2-enoyl-[acp] + NADPH + H+ (R04959, EC 2.3.1.85, 1.3.1.-). Catalysed by fatty acid synthase, animal type: fasn; mitochondrial enoyl-[acyl-carrier protein] reductase / trans-2-enoyl-CoA reductase: mecr.
13. Octanoyl-[acp] + Malonyl-[acyl-carrier protein] => 3-Oxodecanoyl-[acp]. Octanoyl-[acp] + Malonyl-[acyl-carrier protein] <=> 3-Oxodecanoyl-[acp] + CO2 + Acyl-carrier protein (R04960, EC 2.3.1.179, 2.3.1.85). Catalysed by fatty acid synthase, animal type: fasn; 3-oxoacyl-[acyl-carrier-protein] synthase II: oxsm.
14. 3-Oxodecanoyl-[acp] <=> (3R)-3-Hydroxydecanoyl-[acyl-carrier protein]. (3R)-3-Hydroxydecanoyl-[acyl-carrier protein] + NADP+ <=> 3-Oxodecanoyl-[acp] + NADPH (R04534, EC 2.3.1.85). Catalysed by fatty acid synthase, animal type: fasn.
15. (3R)-3-Hydroxydecanoyl-[acyl-carrier protein] <=> trans-Dec-2-enoyl-[acp]. (3R)-3-Hydroxydecanoyl-[acyl-carrier protein] <=> trans-Dec-2-enoyl-[acp] + H2O (R04535, EC 2.3.1.85). Catalysed by fatty acid synthase, animal type: fasn.
16. trans-Dec-2-enoyl-[acp] <=> Decanoyl-[acp]. Decanoyl-[acp] + NADP+ <=> trans-Dec-2-enoyl-[acp] + NADPH + H+ (R04962, EC 2.3.1.85, 1.3.1.-). Catalysed by fatty acid synthase, animal type: fasn; mitochondrial enoyl-[acyl-carrier protein] reductase / trans-2-enoyl-CoA reductase: mecr.
17. Decanoyl-[acp] + Malonyl-[acyl-carrier protein] => 3-Oxododecanoyl-[acp]. Decanoyl-[acp] + Malonyl-[acyl-carrier protein] <=> 3-Oxododecanoyl-[acp] + CO2 + Acyl-carrier protein (R04963, EC 2.3.1.179, 2.3.1.85). Catalysed by fatty acid synthase, animal type: fasn; 3-oxoacyl-[acyl-carrier-protein] synthase II: oxsm.
18. 3-Oxododecanoyl-[acp] <=> (3R)-3-Hydroxydodecanoyl-[acyl-carrier protein]. (3R)-3-Hydroxydodecanoyl-[acyl-carrier protein] + NADP+ <=> 3-Oxododecanoyl-[acp] + NADPH + H+ (R04964, EC 2.3.1.85). Catalysed by fatty acid synthase, animal type: fasn.
19. (3R)-3-Hydroxydodecanoyl-[acyl-carrier protein] <=> trans-Dodec-2-enoyl-[acp]. (3R)-3-Hydroxydodecanoyl-[acyl-carrier protein] <=> trans-Dodec-2-enoyl-[acp] + H2O (R04965, EC 2.3.1.85). Catalysed by fatty acid synthase, animal type: fasn.
20. trans-Dodec-2-enoyl-[acp] <=> Dodecanoyl-[acyl-carrier protein]. Dodecanoyl-[acyl-carrier protein] + NADP+ <=> trans-Dodec-2-enoyl-[acp] + NADPH + H+ (R04725, EC 2.3.1.85, 1.3.1.-). Catalysed by fatty acid synthase, animal type: fasn; mitochondrial enoyl-[acyl-carrier protein] reductase / trans-2-enoyl-CoA reductase: mecr.
21. Dodecanoyl-[acyl-carrier protein] + Malonyl-[acyl-carrier protein] => 3-Oxotetradecanoyl-[acp]. Dodecanoyl-[acyl-carrier protein] + Malonyl-[acyl-carrier protein] <=> 3-Oxotetradecanoyl-[acp] + CO2 + Acyl-carrier protein (R04726, EC 2.3.1.179, 2.3.1.85). Catalysed by fatty acid synthase, animal type: fasn; 3-oxoacyl-[acyl-carrier-protein] synthase II: oxsm.
22. 3-Oxotetradecanoyl-[acp] <=> (3R)-3-Hydroxytetradecanoyl-[acyl-carrier protein]. (3R)-3-Hydroxytetradecanoyl-[acyl-carrier protein] + NADP+ <=> 3-Oxotetradecanoyl-[acp] + NADPH + H+ (R04566, EC 2.3.1.85). Catalysed by fatty acid synthase, animal type: fasn.
23. (3R)-3-Hydroxytetradecanoyl-[acyl-carrier protein] <=> trans-Tetradec-2-enoyl-[acp]. (3R)-3-Hydroxytetradecanoyl-[acyl-carrier protein] <=> trans-Tetradec-2-enoyl-[acp] + H2O (R04568, EC 2.3.1.85). Catalysed by fatty acid synthase, animal type: fasn.
24. trans-Tetradec-2-enoyl-[acp] <=> Tetradecanoyl-[acp]. Tetradecanoyl-[acp] + NADP+ <=> trans-Tetradec-2-enoyl-[acp] + NADPH + H+ (R04967, EC 2.3.1.85, 1.3.1.-). Catalysed by fatty acid synthase, animal type: fasn; mitochondrial enoyl-[acyl-carrier protein] reductase / trans-2-enoyl-CoA reductase: mecr.
25. Tetradecanoyl-[acp] + Malonyl-[acyl-carrier protein] => 3-Oxohexadecanoyl-[acp]. Tetradecanoyl-[acp] + Malonyl-[acyl-carrier protein] <=> 3-Oxohexadecanoyl-[acp] + CO2 + Acyl-carrier protein (R04968, EC 2.3.1.179, 2.3.1.85). Catalysed by fatty acid synthase, animal type: fasn; 3-oxoacyl-[acyl-carrier-protein] synthase II: oxsm.
26. 3-Oxohexadecanoyl-[acp] <=> (3R)-3-Hydroxypalmitoyl-[acyl-carrier protein]. (3R)-3-Hydroxypalmitoyl-[acyl-carrier protein] + NADP+ <=> 3-Oxohexadecanoyl-[acp] + NADPH + H+ (R04543, EC 2.3.1.85). Catalysed by fatty acid synthase, animal type: fasn.
27. (3R)-3-Hydroxypalmitoyl-[acyl-carrier protein] <=> trans-Hexadec-2-enoyl-[acp]. (3R)-3-Hydroxypalmitoyl-[acyl-carrier protein] <=> trans-Hexadec-2-enoyl-[acp] + H2O (R04544, EC 2.3.1.85). Catalysed by fatty acid synthase, animal type: fasn.
28. trans-Hexadec-2-enoyl-[acp] <=> Hexadecanoyl-[acp]. Hexadecanoyl-[acp] + NADP+ <=> trans-Hexadec-2-enoyl-[acp] + NADPH + H+ (R04970, EC 2.3.1.85, 1.3.1.-). Catalysed by fatty acid synthase, animal type: fasn; mitochondrial enoyl-[acyl-carrier protein] reductase / trans-2-enoyl-CoA reductase: mecr.

[Fatty acid biosynthesis, initiation (module M00082, partly present)]
1. Acetyl-CoA <=> Malonyl-CoA. ATP + Acetyl-CoA + HCO3- <=> ADP + Orthophosphate + Malonyl-CoA (R00742, EC 6.4.1.2). Catalysed by acetyl-CoA carboxylase / biotin carboxylase 2: acacb (307232709).
2. Malonyl-CoA => Malonyl-[acyl-carrier protein]. Malonyl-CoA + Acyl-carrier protein <=> CoA + Malonyl-[acyl-carrier protein] (R01626, EC 2.3.1.85). Catalysed by fatty acid synthase, animal type: fasn.
3. From the substrate of step 1: Acetyl-CoA => Acetyl-[acyl-carrier protein]. Acetyl-CoA + Acyl-carrier protein <=> CoA + Acetyl-[acyl-carrier protein] (R01624, EC 2.3.1.85). Catalysed by fatty acid synthase, animal type: fasn.
4. Acetyl-[acyl-carrier protein] + Malonyl-[acyl-carrier protein] => Acetoacetyl-[acp]. Reaction R04355 (fasn, oxsm), as in step 1 of module M00083.

[Further reactions]
  Hexadecanoic acid => Palmitoyl-CoA. ATP + Hexadecanoic acid + CoA <=> AMP + Palmitoyl-CoA + Diphosphate (R01280, EC 6.2.1.3). Catalysed by long-chain-fatty-acid---CoA ligase: acsl1a (307229170), acsl2 (307232797), acsl3a (307235390), acsl4a (307236175), acsl3b (307238146), acsl6 (307239786), acsl5 (307246043).
  Acyl-[acyl-carrier protein] + Malonyl-[acyl-carrier protein] => 3-Oxoacyl-[acyl-carrier protein]. Acyl-[acyl-carrier protein] + Malonyl-[acyl-carrier protein] <=> 3-Oxoacyl-[acyl-carrier protein] + CO2 + Acyl-carrier protein (R02768, EC 2.3.1.179). Catalysed by 3-oxoacyl-[acyl-carrier-protein] synthase II: oxsm.
  trans-2,3-Dehydroacyl-[acyl-carrier protein] <=> Acyl-[acyl-carrier protein]. Acyl-[acyl-carrier protein] + NADP+ <=> trans-2,3-Dehydroacyl-[acyl-carrier protein] + NADPH + H+ (R01404, EC 1.3.1.-). Catalysed by fatty acid synthase, animal type: fasn; mitochondrial enoyl-[acyl-carrier protein] reductase / trans-2-enoyl-CoA reductase: mecr.
  Hexadecanoyl-[acp] + Malonyl-[acyl-carrier protein] => 3-Oxostearoyl-[acp]. Hexadecanoyl-[acp] + Malonyl-[acyl-carrier protein] <=> 3-Oxostearoyl-[acp] + Acyl-carrier protein + CO2 (R07762, EC 2.3.1.179). Catalysed by 3-oxoacyl-[acyl-carrier-protein] synthase II: oxsm.
  Octanoyl-[acp] => Octanoic acid. Octanoyl-[acp] + H2O <=> Acyl-carrier protein + Octanoic acid (R08157, EC 3.1.2.21). Catalysed by medium-chain acyl-[acyl-carrier-protein] hydrolase: olah (307231192).
  Decanoyl-[acp] => Decanoic acid. Decanoyl-[acp] + H2O <=> Acyl-carrier protein + Decanoic acid (R08158, EC 3.1.2.21). Catalysed by medium-chain acyl-[acyl-carrier-protein] hydrolase: olah.
  Dodecanoyl-[acyl-carrier protein] => Dodecanoic acid. Dodecanoyl-[acyl-carrier protein] + H2O <=> Acyl-carrier protein + Dodecanoic acid (R04014, EC 3.1.2.21). Catalysed by medium-chain acyl-[acyl-carrier-protein] hydrolase: olah.
  Tetradecanoyl-[acp] => Tetradecanoic acid. Tetradecanoyl-[acp] + H2O <=> Acyl-carrier protein + Tetradecanoic acid (R08159, EC 3.1.2.14). Catalysed by fatty acid synthase, animal type: fasn.
  Hexadecanoyl-[acp] => Hexadecanoic acid. Hexadecanoyl-[acp] + H2O <=> Acyl-carrier protein + Hexadecanoic acid (R01706, EC 2.3.1.85). Catalysed by fatty acid synthase, animal type: fasn.
  Malonyl-CoA + Acetyl-CoA => Long-chain fatty acid. Acetyl-CoA + n Malonyl-CoA + 2n NADPH + 2n H+ <=> Long-chain fatty acid + n CO2 + 2n NADP+ + (n+1) CoA + n H2O (R05188, EC 2.3.1.85). Catalysed by fatty acid synthase, animal type: fasn.
  Long-chain fatty acid => Long-chain acyl-CoA. ATP + Long-chain fatty acid + CoA <=> AMP + Diphosphate + Long-chain acyl-CoA (R00390, EC 6.2.1.3). Catalysed by long-chain-fatty-acid---CoA ligase: acsl1a, acsl2, acsl3a, acsl4a, acsl3b, acsl6, acsl5.
  Long-chain acyl-[acyl-carrier protein] => Long-chain fatty acid. Long-chain acyl-[acyl-carrier protein] + H2O <=> Acyl-carrier protein + Long-chain fatty acid (R12329, EC 3.1.2.21). Catalysed by medium-chain acyl-[acyl-carrier-protein] hydrolase: olah.

[Modules complete in this genome]
  beta-Oxidation, acyl-CoA synthesis (M00086)
  Fatty acid biosynthesis, elongation (M00083)
